MapMan bin: External stimuli response > salinity > SOS (Salt Overly Sensitive) signalling pathway > pyridoxal kinase (SOS4/SNO1)
Species: Amborella trichopoda
Database: MapMan bin assignment (PLAZA 5.0)
Identifier: 26.6.1.3
Parent bin: External stimuli response > salinity > SOS (Salt Overly Sensitive) signalling pathway

Genes assigned to this bin (1):
- ATR0686G023
